Thiamine diphosphate biosynthesis in Candidatus Fukatsuia symbiotica

Class: Cofactor biosynthesis. Proteins placed by automatic annotation (unreviewed entries).

Sub-pathway: thiamine phosphate from 4-amino-2-methyl-5-diphosphomethylpyrimidine and 4-methyl-5-(2-phosphoethyl)-thiazole
Step 1 of 1: thiamine phosphate synthase (EC 2.5.1.3). Genes: thiE (CCS41_10290, A0A2U8I6G1)
  2-(2-carboxy-4-methylthiazol-5-yl)ethyl phosphate + 4-amino-2-methyl-5-(diphosphooxymethyl)pyrimidine + 2 H(+) = thiamine phosphate + CO2 + diphosphate [RHEA:47848]
  4-methyl-5-(2-phosphooxyethyl)-thiazole + 4-amino-2-methyl-5-(diphosphooxymethyl)pyrimidine + H(+) = thiamine phosphate + diphosphate [RHEA:22328]
  2-[(2R,5Z)-2-carboxy-4-methylthiazol-5(2H)-ylidene]ethyl phosphate + 4-amino-2-methyl-5-(diphosphooxymethyl)pyrimidine + 2 H(+) = thiamine phosphate + CO2 + diphosphate [RHEA:47844]

Sub-pathway: thiamine diphosphate from thiamine phosphate
Step 1 of 1: thiamine-phosphate kinase (EC 2.7.4.16). Genes: thiL (CCS41_13095, A0A2U8I7V2)
  thiamine phosphate + ATP = thiamine diphosphate + ADP [RHEA:15913]

Not placed at a step:
Member: phosphomethylpyrimidine synthase (EC 4.1.99.17). Genes: thiC (CCS41_10285, A0A2U8I6J2)
  5-amino-1-(5-phospho-beta-D-ribosyl)imidazole + S-adenosyl-L-methionine = 4-amino-2-methyl-5-(phosphooxymethyl)pyrimidine + CO + 5'-deoxyadenosine + formate + L-methionine + 3 H(+) [RHEA:24840]
Member: thiazole synthase (EC 2.8.1.10). Genes: thiG (CCS41_10305, A0A2U8I9R2)
  [ThiS sulfur-carrier protein]-C-terminal-Gly-aminoethanethioate + 2-iminoacetate + 1-deoxy-D-xylulose 5-phosphate = [ThiS sulfur-carrier protein]-C-terminal Gly-Gly + 2-[(2R,5Z)-2-carboxy-4-methylthiazol-5(2H)-ylidene]ethyl phosphate + 2 H2O + H(+) [RHEA:26297]
